A KEGG organism pathway
Organism: Campylobacter mucosalis (Prokaryotes > Bacteria > Campylobacterota > Campylobacter)
Genes are placed on KEGG's reference pathway by orthology. The organism may not use every step.

Interactions and regulation (reference wiring, genes placed by orthology):
Key: -> activation, -| inhibition, => induced expression, =| repressed expression, --- binding, -+- dissociation, ..> indirect effect, -/- lost interaction, ... state change.
cheA -> cheY; cheB'; cheV (phosphorylation)
cheB' -> CMCT_0041 [mcp] group (CMCT_0041 [mcp], CMCT_0372 [mcp], CMCT_0570 [mcp], CMCT_0877 [mcp], CMCT_1174 [mcp], CMCT_1218 [mcp], CMCT_1221 [mcp], CMCT_1613 [mcp], CMCT_1621 [mcp], CMCT_1772 [mcp], CMCT_1805 [mcp]) (demethylation, inhibition)
CMCT_0041 [mcp] group -> the complex of cheW + cheA
cheY ..> the complex of fliY/fliN + fliM + fliG
the complex of fliY/fliN + fliM + fliG ..> the complex of motAII + motBII
cheR -> CMCT_0041 [mcp] group (methylation, inhibition)
fliY/fliN -| cheY (dephosphorylation)

Genes:
CMCT_0041: Cache sensor-containing MCP-domain signal transduction protein [K03406]
CMCT_0372: Cache sensor-containing MCP-domain signal transduction protein [K03406]
CMCT_0570: MCP-domain signal transduction protein [K03406]
CMCT_0877: MCP-domain signal transduction protein [K03406]
CMCT_1174: Cache sensor-containing MCP-domain signal transduction protein [K03406]
CMCT_1218: Cache sensor-containing MCP-domain signal transduction protein [K03406]
CMCT_1221: MCP-domain signal transduction protein (DUF3365 domain) [K03406]
CMCT_1613: Cache sensor-containing MCP-domain signal transduction protein [K03406]
CMCT_1621: Cache sensor-containing MCP-domain signal transduction protein [K03406]
CMCT_1772: Cache sensor-containing MCP-domain signal transduction protein [K03406]
CMCT_1805: Cache sensor-containing MCP-domain signal transduction protein [K03406]
cheA (CMCT_0161): chemotaxis sensory histidine kinase [K03407; EC 2.7.13.3]
cheW (CMCT_0162): purine-binding chemotaxis protein CheW [K03408]
cheY (CMCT_0327): chemotaxis regulatory protein [K03413]
cheB' (CMCT_1217): MCP protein-glutamate methylesterase [K03412; EC 3.1.1.61, 3.5.1.44]
cheV (CMCT_0160): chemotaxis signal transduction protein CheV [K03415]
cheR (CMCT_1216): MCP protein methyltransferase [K00575; EC 2.1.1.80]
fliG (CMCT_0172): flagellar motor switch C-ring protein FliG [K02410]
fliM (CMCT_1371): flagellar motor switch C-ring protein FliM [K02416]
fliY (CMCT_1370): flagellar motor switch C-ring protein FliY [K02417]
fliN (CMCT_1519): flagellar motor switch C-ring protein FliN [K02417]
motAII (CMCT_0764): flagellar motor stator protein [K02556]
motBII (CMCT_0765): flagellar motor stator protein [K02557]

Name of this pathway: Bacterial chemotaxis - Campylobacter mucosalis
KEGG pathway cmuc02030
Class: Cellular Processes > Cell motility

Chemotaxis is the process by which cells sense chemical gradients in their environment and then move towards more favorable conditions. In chemotaxis, events at the receptors control autophosphorylation of the CheA histidine kinase, and the phosphohistidine is the substrate for the response regulator CheY, which catalyzes the transfer of the phosphoryl group to a conserved aspartate. The resulting CheY-P can interact with the switch mechanism in the motor. This interaction causes a change in behavior, such as in direction or speed of rotation of flagella.
